MapMan bin: RNA processing > pre-mRNA splicing > U2-type-intron-specific major spliceosome > U2 small nuclear ribonucleoprotein particle (snRNP) > splicing factor 3A complex > component SF3A1
Species: Carpinus fangiana
Database: MapMan bin assignment (PLAZA 5.0)
Identifier: 16.2.1.2.3.1
Parent bin: RNA processing > pre-mRNA splicing > U2-type-intron-specific major spliceosome > U2 small nuclear ribonucleoprotein particle (snRNP) > splicing factor 3A complex

Genes assigned to this bin (2):
- Cfa010375
- Cfa024090
